Pathway: Non-homologous end-joining - Cervus canadensis (wapiti)
KEGG pathway ccad03450
Organism: Cervus canadensis (wapiti) (Eukaryotes > Animals > Mammals > Artiodactyla)
Genes are placed on KEGG's reference pathway by orthology. The organism may not use every step.
Class: Genetic Information Processing > Replication and repair

## Genes
XRCC6 (122423057): X-ray repair cross-complementing protein 6 isoform X1 [K10884]
XRCC5 (122426290): X-ray repair cross-complementing protein 5 isoform X1 [K10885]
DCLRE1C (122448085): protein artemis isoform X1 [K10887; EC 3.1.-.-]
PRKDC (122450836): DNA-dependent protein kinase catalytic subunit isoform X1 [K06642; EC 2.7.11.1]
POLL (122446006): DNA polymerase lambda isoform X1 [K03512; EC 2.7.7.7, 4.2.99.-]
POLM (122438537): DNA-directed DNA/RNA polymerase mu isoform X1 [K03513; EC 2.7.7.7]
DNTT (122445930): DNA nucleotidylexotransferase isoform X1 [K00977; EC 2.7.7.31]
LIG4 (122447231): DNA ligase 4 [K10777; EC 6.5.1.1]
XRCC4 (122439562): DNA repair protein XRCC4 isoform X1 [K10886]
NHEJ1 (122426484): non-homologous end-joining factor 1 [K10980]
RAD50 (122440152): DNA repair protein RAD50 isoform X1 [K10866; EC 3.6.-.-]
MRE11 (122449987): double-strand break repair protein MRE11 isoform X1 [K10865]
FEN1 (122431167): flap endonuclease 1 [K04799; EC 3.1.-.-]
